D-glucarate degradation in Dickeya aquatica

Class: Carbohydrate acid metabolism. Proteins placed by automatic annotation (unreviewed entries).

Sub-pathway: 2,5-dioxopentanoate from D-glucarate
Step 1 of 2: glucarate dehydratase (EC 4.2.1.40). Genes: gudD (DAQ1742_03557, A0A375AEL8)
  D-glucarate = 5-dehydro-4-deoxy-D-glucarate + H2O [RHEA:14573]
